DNA replication in Muntiacus muntjak

Class: Genetic information processing. Proteins placed by automatic annotation (unreviewed entries).

Member: ribonucleoside-diphosphate reductase (EC 1.17.4.1). Genes: FD754_017148 (A0A5N3VST2)
  a 2'-deoxyribonucleoside 5'-diphosphate + [thioredoxin]-disulfide + H2O = a ribonucleoside 5'-diphosphate + [thioredoxin]-dithiol [RHEA:23252]
